A KEGG organism pathway
Organism: Streptomyces griseofuscus (Prokaryotes > Bacteria > Actinomycetota > Streptomyces)
The steps and any description are KEGG's general ones. This genome's genes are matched to them by orthology.

## Reactions
* di-trans,poly-cis-Undecaprenyl diphosphate => di-trans,poly-cis-Undecaprenyl phosphate. di-trans,poly-cis-Undecaprenyl diphosphate + H2O <=> di-trans,poly-cis-Undecaprenyl phosphate + Orthophosphate (R05627, EC 3.6.1.27). Catalysed by undecaprenyl-diphosphatase: HEP81_06907; undecaprenyl-diphosphatase: HEP81_04105.
* UDP-N-acetyl-D-glucosamine + di-trans,poly-cis-Undecaprenyl phosphate => N-Acetyl-alpha-D-glucosaminyl-diphospho-ditrans,octacis-undecaprenol. UDP-N-acetyl-D-glucosamine + di-trans,poly-cis-Undecaprenyl phosphate <=> N-Acetyl-alpha-D-glucosaminyl-diphospho-ditrans,octacis-undecaprenol + UMP (R12859, EC 2.7.8.33). Catalysed by UDP-GlcNAc:undecaprenyl-phosphate/decaprenyl-phosphate GlcNAc-1-phosphate transferase: HEP81_02682, HEP81_03710.
* CDP-glycerol + 4-O-[(2R)-1-Glycerophospho]-N-acetyl-beta-D-mannosaminyl-(1->4)-N-acetyl-alpha-D-glucosaminyl-diphospho-ditrans,octacis-undecaprenol => PolyGroP-WTA. n CDP-glycerol + 4-O-[(2R)-1-Glycerophospho]-N-acetyl-beta-D-mannosaminyl-(1->4)-N-acetyl-alpha-D-glucosaminyl-diphospho-ditrans,octacis-undecaprenol <=> n CMP + PolyGroP-WTA (R12861, EC 2.7.8.12). Catalysed by CDP-glycerol glycerophosphotransferase: HEP81_04841, HEP81_05193.

Name of this pathway: Teichoic acid biosynthesis - Streptomyces griseofuscus
KEGG pathway sgf00552
Class: Metabolism > Glycan biosynthesis and metabolism
